# Protein modification > glycosylation > N-linked glycosylation > DPMS dolichol-phosphate-mannose synthase complex

Organism: Malus domestica
Source: MapMan bin assignment (PLAZA 5.0)

Protein modification > glycosylation > N-linked glycosylation > DPMS dolichol-phosphate-mannose synthase complex > catalytic component DPMS1 (1):
MD06G1125000

Protein modification > glycosylation > N-linked glycosylation > DPMS dolichol-phosphate-mannose synthase complex > membrane-anchor component DPMS2 (2):
MD06G1025500, MD16G1280900

Protein modification > glycosylation > N-linked glycosylation > DPMS dolichol-phosphate-mannose synthase complex > membrane-anchor component DPMS3 (2):
- MD10G1159900
- MD05G1171700

Identifier: 18.1.1.2
Parent bin: Protein modification > glycosylation > N-linked glycosylation
Child terms with annotated genes: Protein modification > glycosylation > N-linked glycosylation > DPMS dolichol-phosphate-mannose synthase complex > catalytic component DPMS1 (1); Protein modification > glycosylation > N-linked glycosylation > DPMS dolichol-phosphate-mannose synthase complex > membrane-anchor component DPMS2 (2); Protein modification > glycosylation > N-linked glycosylation > DPMS dolichol-phosphate-mannose synthase complex > membrane-anchor component DPMS3 (2)
